S-adenosyl-L-methionine biosynthesis in Schaalia cardiffensis F0333

Class: Amino-acid biosynthesis. Proteins placed by automatic annotation (unreviewed entries).

Sub-pathway: S-adenosyl-L-methionine from L-methionine
Step 1 of 1: methionine adenosyltransferase (EC 2.5.1.6). Genes: metK (HMPREF9004_1387, N6X2B4)
  L-methionine + ATP + H2O = S-adenosyl-L-methionine + phosphate + diphosphate [RHEA:21080]
